(S)-3-hydroxy-3-methylglutaryl-CoA degradation in Paraburkholderia phymatum STM815

Class: Metabolic intermediate metabolism. Proteins placed by automatic annotation (unreviewed entries).

Sub-pathway: acetoacetate from (S)-3-hydroxy-3-methylglutaryl-CoA
Step 1 of 1: hydroxymethylglutaryl-CoA lyase (EC 4.1.3.4). Genes: Bphy_0165 (B2JKG9)
  (3S)-3-hydroxy-3-methylglutaryl-CoA = acetoacetate + acetyl-CoA [RHEA:24404]
